Organism: Rubripirellula reticaptiva. Proteins placed by automatic annotation (unreviewed entries).

Sub-pathway: D-glyceraldehyde 3-phosphate and acetaldehyde from 2-deoxy-alpha-D-ribose 1-phosphate
Step 2 of 2: deoxyribose-phosphate aldolase (EC 4.1.2.4). Genes: deoC1 (Poly59_49340, A0A5C6ELD9), deoC2 (Poly59_27820, A0A5C6EV74)
  2-deoxy-D-ribose 5-phosphate = D-glyceraldehyde 3-phosphate + acetaldehyde [RHEA:12821]

Pathway: 2-deoxy-D-ribose 1-phosphate degradation (carbohydrate degradation) in Rubripirellula reticaptiva.
